Pentose phosphate pathway in Shewanella sp. (strain ANA-3)
Subsystem of Path2Models BMID000000141152, a genome-scale metabolic model of Shewanella sp. (strain ANA-3). It holds 24 reactions and 38 genes.
The model assigns no subsystems; reactions are grouped by the KEGG pathway of their KEGG reaction, so a group may be only a fragment of its pathway. Arrows are two-way because the pipeline did not curate directions.

- D-fructofuranose 1,6-bisphosphate(4-) <=> D-glyceraldehyde 3-phosphate + glycerone phosphate in the intracellular. D-fructose-1,6-bisphosphate D-glyceraldehyde-3-phosphate-lyase (glycerone-phosphate-forming) (EC 4.1.2.13), encoded by Shewana3_3350 or MetaCyc_GJ9K_3464_MONOMER. KEGG R01068, R01070.
- pyruvate + D-glyceraldehyde 3-phosphate <=> 2-dehydro-3-deoxy-6-phosphonato-D-gluconate(3-) in the intracellular. 2-dehydro-3-deoxy-D-gluconate-6-phosphate D-glyceraldehyde-3-phosphate-lyase (EC 4.1.2.-, 4.1.2.14), encoded by Shewana3_2148 or MetaCyc_GJ9K_2233_MONOMER. KEGG R05605.
- H2O + 2-dehydro-3-deoxy-6-phosphonato-D-gluconate(3-) <=> 6-phosphonatooxy-D-gluconate in the intracellular. 6-Phospho-D-gluconate hydro-lyase(2-dehydro-3-deoxy-6-phospho-D-gluconate-forming) (EC 4.2.1.12), encoded by Shewana3_2149 or MetaCyc_GJ9K_2234_MONOMER. KEGG R02036.
- CO(2) + D-ribulose 5-phosphate(2-) + NADPH <=> 6-phosphonatooxy-D-gluconate + NADP(+) in the intracellular. 6-phospho-D-gluconate:NADP+ 2-oxidoreductase (decarboxylating) (EC 1.1.1.-, 1.1.1.44), encoded by Shewana3_1677 or MetaCyc_GJ9K_1755_MONOMER or MetaCyc_GJ9K_2655_MONOMER. KEGG R01528.
- H2O + 6-O-phosphono-D-glucono-1,5-lactone <=> H(+) + 6-phosphonatooxy-D-gluconate in the intracellular. 6-Phospho-D-glucono-1,5-lactone lactonohydrolase (EC 3.1.1.31), encoded by Shewana3_2150 or MetaCyc_GJ9K_2235_MONOMER. KEGG R02035.
- H(+) + 6-O-phosphono-D-glucono-1,5-lactone + NADPH <=> NADP(+) + beta-D-glucose 6-phosphate(2-) in the intracellular. D-glucose-6-phosphate:NADP+ 1-oxidoreductase (EC 1.1.1.49), encoded by Shewana3_2151 or MetaCyc_GJ9K_2236_MONOMER. KEGG R00835, R02736.
- alpha-D-glucose 6-phosphate(2-) <=> beta-D-glucose 6-phosphate(2-) in the intracellular. alpha-D-Glucose 6-phosphate ketol-isomerase (EC 5.1.3.15, 5.3.1.9), encoded by Shewana3_3148 or Shewana3_2553. KEGG R02739.
- D-glyceraldehyde 3-phosphate + acetaldehyde <=> 2-deoxy-D-ribofuranose 5-phosphate(2-) in the intracellular. 2-deoxy-D-ribose-5-phosphate acetaldehyde-lyase (D-glyceraldehyde-3-phosphate-forming) (EC 4.1.2.4), encoded by Shewana3_1041 or MetaCyc_GJ9K_1077_MONOMER. KEGG R01066.
- H(+) + 2-deoxy-D-ribofuranose 5-phosphate(2-) + ADP <=> ATP + Deoxyribose in the intracellular. R02750 (EC 2.7.1.15), encoded by Shewana3_3477. KEGG R02750.
- 2-deoxy-alpha-D-ribose 1-phosphate(2-) <=> 2-deoxy-D-ribofuranose 5-phosphate(2-) in the intracellular. 2-deoxy-D-ribose 1-phosphate 1,5-phosphomutase (EC 5.4.2.7), encoded by Shewana3_1043 or MetaCyc_GJ9K_1079_MONOMER. KEGG R02749.
- sedoheptulose 7-phosphate(2-) + D-glyceraldehyde 3-phosphate <=> D-xylulose 5-phosphate(2-) + D-ribose 5-phosphate in the intracellular. Sedoheptulose-7-phosphate:D-glyceraldehyde-3-phosphate glycolaldehyde transferase (EC 2.2.1.1), encoded by Shewana3_3353 or MetaCyc_GJ9K_3467_MONOMER. KEGG R01641.
- H(+) + AMP + 5-phosphoribosyl diphosphate <=> ATP + D-ribose 5-phosphate in the intracellular. ATP:D-ribose-5-phosphate diphosphotransferase (EC 2.7.6.1), encoded by Shewana3_0765 or MetaCyc_GJ9K_791_MONOMER. KEGG R01049.
- alpha-D-ribose 1-phosphate(2-) <=> D-ribose 5-phosphate in the intracellular. D-Ribose 1,5-phosphomutase (EC 5.4.2.2, 5.4.2.7), encoded by Shewana3_1043 or Shewana3_2134 or MetaCyc_GJ9K_1079_MONOMER. KEGG R01057.
- H(+) + ADP + D-ribose 5-phosphate <=> ATP + beta-D-ribose in the intracellular. ATP:D-ribose 5-phosphotransferase (EC 2.7.1.15), encoded by Shewana3_3477. KEGG R01051.
- D-ribulose 5-phosphate(2-) <=> D-ribose 5-phosphate in the intracellular. D-ribose-5-phosphate aldose-ketose-isomerase (EC 5.3.1.20, 5.3.1.6), encoded by Shewana3_0978 or MetaCyc_GJ9K_1003_MONOMER. KEGG R01056.
- D-xylulose 5-phosphate(2-) <=> D-ribulose 5-phosphate(2-) in the intracellular. D-Ribulose-5-phosphate 3-epimerase (EC 5.1.3.1), encoded by Shewana3_3888 or MetaCyc_GJ9K_4012_MONOMER. KEGG R01529.
- D-xylulose 5-phosphate(2-) + D-erythrose 4-phosphate(2-) <=> D-glyceraldehyde 3-phosphate + beta-D-fructofuranose 6-phosphate(2-) in the intracellular. D-Fructose 6-phosphate:D-glyceraldehyde-3-phosphate glycolaldehyde transferase (EC 2.2.1.1), encoded by Shewana3_3353 or MetaCyc_GJ9K_3467_MONOMER. KEGG R01067, R01830.
- D-erythrose 4-phosphate(2-) + beta-D-fructofuranose 6-phosphate(2-) <=> sedoheptulose 7-phosphate(2-) + D-glyceraldehyde 3-phosphate in the intracellular. sedoheptulose-7-phosphate:D-glyceraldehyde-3-phosphate glyceronetransferase (EC 2.2.1.2), encoded by Shewana3_3147 or MetaCyc_GJ9K_3255_MONOMER. KEGG R01827, R08575.
- H2O + acetyl phosphate(2-) + D-glyceraldehyde 3-phosphate <=> D-xylulose 5-phosphate(2-) + phosphate in the intracellular. D-Xylulose 5-phosphate D-glyceraldehyde-3-phosphate-lyase (adding phosphate; acetyl-phosphate-forming) (EC 4.1.2.22, 4.1.2.9), encoded by Shewana3_3145 or MetaCyc_GJ9K_3253_MONOMER. KEGG R01621.
- H2O + D-fructofuranose 1,6-bisphosphate(4-) <=> beta-D-fructofuranose 6-phosphate(2-) + phosphate in the intracellular. D-Fructose-1,6-bisphosphate 1-phosphohydrolase (EC 3.1.3.11), encoded by Shewana3_0648 or MetaCyc_GJ9K_673_MONOMER or MetaCyc_GJ9K_3619_MONOMER. KEGG R00762, R04780.
- beta-D-fructofuranose 6-phosphate(2-) <=> alpha-D-glucose 6-phosphate(2-) in the intracellular. alpha-D-Glucose 6-phosphate ketol-isomerase (EC 5.3.1.9), encoded by Shewana3_3148 or MetaCyc_GJ9K_3256_MONOMER. KEGG R02740.
- H(+) + D-fructofuranose 1,6-bisphosphate(4-) + ADP <=> ATP + beta-D-fructofuranose 6-phosphate(2-) in the intracellular. ATP:D-fructose-6-phosphate 1-phosphotransferase (EC 2.7.1.11), encoded by Shewana3_0648. KEGG R00756, R04779.
- H(+) + AMP + D-fructofuranose 1,6-bisphosphate(4-) <=> ADP + beta-D-fructofuranose 6-phosphate(2-) in the intracellular. ADP:D-fructose-6-phosphate 1-phosphotransferase (EC 2.7.1.146), encoded by Shewana3_0648. KEGG R05805, R09084.
- H(+) + 2-phospho-D-glycerate + ADP <=> D-glycerate + ATP in the intracellular. ATP:(R)-glycerate 2-phosphotransferase (EC 2.7.1.165, 2.7.1.31), encoded by MetaCyc_GJ9K_2790_MONOMER. KEGG R08572.

Genes: Shewana3_3350, MetaCyc_GJ9K_3464_MONOMER, Shewana3_0648, MetaCyc_GJ9K_673_MONOMER, MetaCyc_GJ9K_3619_MONOMER, Shewana3_3148, MetaCyc_GJ9K_3256_MONOMER, Shewana3_2553, Shewana3_2148, MetaCyc_GJ9K_2233_MONOMER, Shewana3_3477, Shewana3_1043, MetaCyc_GJ9K_1079_MONOMER, Shewana3_1041, MetaCyc_GJ9K_1077_MONOMER, Shewana3_0765, MetaCyc_GJ9K_791_MONOMER, Shewana3_2134, Shewana3_3353, MetaCyc_GJ9K_3467_MONOMER, Shewana3_0978, MetaCyc_GJ9K_1003_MONOMER, Shewana3_3888, MetaCyc_GJ9K_4012_MONOMER, Shewana3_1677, MetaCyc_GJ9K_1755_MONOMER, MetaCyc_GJ9K_2655_MONOMER, Shewana3_2150, MetaCyc_GJ9K_2235_MONOMER, Shewana3_2151, MetaCyc_GJ9K_2236_MONOMER, Shewana3_2149, MetaCyc_GJ9K_2234_MONOMER, Shewana3_3147, MetaCyc_GJ9K_3255_MONOMER, Shewana3_3145, MetaCyc_GJ9K_3253_MONOMER, MetaCyc_GJ9K_2790_MONOMER